5-phospho-alpha-D-ribose 1-diphosphate biosynthesis in Ciona savignyi

Class: Metabolic intermediate biosynthesis. Proteins placed by automatic annotation (unreviewed entries).

Other members. Genes: ENSCSAVG00000009656.1 (H2ZFP6)
